Organism: Ochrobactrum quorumnocens. Proteins placed by automatic annotation (unreviewed entries).

Sub-pathway: sirohydrochlorin from precorrin-2
Step 1 of 1: precorrin-2 dehydrogenase (EC 1.3.1.76). Genes: cobA (F3W84_16100, A0A5N1JRI1)
  precorrin-2 + NAD(+) = sirohydrochlorin + NADH + 2 H(+) [RHEA:15613]

Not placed at a step:
Other members. Genes: cobA (F3W84_13105, A0A5N1JWV0)

Pathway: siroheme biosynthesis (porphyrin-containing compound metabolism) in Ochrobactrum quorumnocens.
